Organism: Corynebacterium silvaticum. Proteins placed by automatic annotation (unreviewed entries).

Other members. Genes: lspA (CBE74_08130, A0A7Y4LI13)

Pathway: lipoprotein biosynthesis (signal peptide cleavage) (protein modification) in Corynebacterium silvaticum.
